Organism: Zhongshania antarctica. Proteins placed by automatic annotation (unreviewed entries).

Member: ribonucleoside-diphosphate reductase (EC 1.17.4.1). Genes: HNQ57_002574 (A0A840R537), HNQ57_002573 (A0A840R6R6)
  a 2'-deoxyribonucleoside 5'-diphosphate + [thioredoxin]-disulfide + H2O = a ribonucleoside 5'-diphosphate + [thioredoxin]-dithiol [RHEA:23252]

Pathway: DNA replication (genetic information processing) in Zhongshania antarctica.
